# Chloroalkane and chloroalkene degradation - Sphingomonas melonis
KEGG pathway smy00625
Organism: Sphingomonas melonis (Prokaryotes > Bacteria > Alphaproteobacteria > Sphingomonas)
Derived from the reference map by orthology, which does not show that the pathway is active here.
Class: Metabolism > Xenobiotics biodegradation and metabolism

Reactions:
Formaldehyde => Formate. Formaldehyde + NAD+ + H2O <=> Formate + NADH + H+ (R00604, EC 1.2.1.46). Catalysed by glutathione-independent formaldehyde dehydrogenase: BJP26_15430.
2-Chloroethanol => Chloroacetaldehyde. 2-Chloroethanol + 2 Ferricytochrome c <=> Chloroacetaldehyde + 2 Ferrocytochrome c + 2 H+ (R05285, EC 1.1.2.8). Catalysed by alcohol dehydrogenase (cytochrome c): BJP26_09895.
Chloroacetaldehyde => Chloroacetic acid. Chloroacetaldehyde + NAD+ + H2O <=> Chloroacetic acid + NADH + H+ (R05286, EC 1.2.1.3). Catalysed by aldehyde dehydrogenase (NAD+): BJP26_16120.
Chloroacetic acid => Glycolate. Chloroacetic acid + H2O <=> Glycolate + Hydrochloric acid (R05287, EC 3.8.1.2). Catalysed by 2-haloacid dehalogenase: BJP26_02235.
trans-3-Chloro-2-propene-1-ol => trans-3-Chloroallyl aldehyde. trans-3-Chloro-2-propene-1-ol + NAD+ <=> trans-3-Chloroallyl aldehyde + NADH + H+ (R05233, EC 1.1.1.1). Catalysed by S-(hydroxymethyl)glutathione dehydrogenase / alcohol dehydrogenase: BJP26_10335, BJP26_10675, BJP26_15335, BJP26_15425; alcohol dehydrogenase, propanol-preferring: BJP26_06990, BJP26_19200.
trans-3-Chloroallyl aldehyde => trans-3-Chloroacrylic acid. trans-3-Chloroallyl aldehyde + H2O <=> trans-3-Chloroacrylic acid + 2 H+ (R05237, EC 1.2.1.3). Catalysed by aldehyde dehydrogenase (NAD+): BJP26_16120.
cis-3-Chloro-2-propene-1-ol => cis-3-Chloroallyl aldehyde. cis-3-Chloro-2-propene-1-ol + NAD+ <=> cis-3-Chloroallyl aldehyde + NADH + H+ (R05234, EC 1.1.1.1). Catalysed by S-(hydroxymethyl)glutathione dehydrogenase / alcohol dehydrogenase: BJP26_10335, BJP26_10675, BJP26_15335, BJP26_15425; alcohol dehydrogenase, propanol-preferring: BJP26_06990, BJP26_19200.
cis-3-Chloroallyl aldehyde => cis-3-Chloroacrylic acid. cis-3-Chloroallyl aldehyde + H2O <=> cis-3-Chloroacrylic acid + 2 H+ (R05238, EC 1.2.1.3). Catalysed by aldehyde dehydrogenase (NAD+): BJP26_16120.
